Mureine biosynthesis in Hydrogenovibrio crunogenus SP-41

Genome GCF_004786015.1 (Gammaproteobacteria); 10 of 11 orthologous groups present.

- MurA, UDP-N-acetylglucosamine enolpyruvyl transferase (COG0766; EC 2.5.1.7): GHNINEIG_RS05220 (WP_135795668.1, 418 aa)
- MurB, UDP-N-acetylmuramate dehydrogenase (COG0812; 1.3.1.98): GHNINEIG_RS06835 (WP_135795955.1, 343 aa)
- MurC, UDP-N-acetylmuramate-alanine ligase (COG0773; EC 6.3.2.8): GHNINEIG_RS03075 (WP_135795286.1, 461 aa), GHNINEIG_RS08325 (WP_135796214.1, 458 aa)
- MurD, UDP-N-acetylmuramoylalanine-D-glutamate ligase (COG0771; EC 6.3.2.9): GHNINEIG_RS02985 (WP_135795268.1, 449 aa)
- MurE, UDP-N-acetylmuramyl tripeptide synthase (COG0769; EC 6.3.2.13): GHNINEIG_RS02970 (WP_135795265.1, 504 aa)
- MurF, UDP-N-acetylmuramyl pentapeptide synthase (COG0770; EC 6.3.2.10): GHNINEIG_RS02975 (WP_135795266.1, 473 aa)
- Rfe, UDP-N-acetylmuramyl pentapeptide phosphotransferase/UDP-N-acetylglucosamine-1-phosphate transferase (COG0472; EC 2.7.8.13): GHNINEIG_RS02980 (WP_135795267.1, 361 aa)
- MurG, UDP-N-acetylglucosamine:LPS N-acetylglucosamine transferase (COG0707; EC 2.4.1.227): GHNINEIG_RS02995 (WP_135795270.1, 355 aa)
- DdlA, D-alanine-D-alanine ligase (COG1181; EC 6.3.2.4): GHNINEIG_RS03080 (WP_135795287.1, 313 aa)
- Alr, Alanine racemase (COG0787; EC 5.1.1.1): GHNINEIG_RS07125 (WP_135796007.1, 356 aa)
Not found in this genome: MurI (COG0796)
